# Peroxisome - Plasmodium coatneyi
KEGG pathway pcot04146
Organism: Plasmodium coatneyi (Eukaryotes > Protists > Alveolates > Apicomplexans)
Genes are placed on KEGG's reference pathway by orthology. The organism may not use every step.
Class: Cellular Processes > Transport and catabolism

Genes:
- PCOAH_00031570: Uncharacterized protein [K13348]
- PCOAH_00009370: ATP-dependent acyl-coa synthetase [K01897; EC 6.2.1.3]
- PCOAH_00029100: Long-chain fatty acid CoA ligase [K01897; EC 6.2.1.3]
- PCOAH_00052790: Long-chain-fatty-acid--CoA ligase [K01897; EC 6.2.1.3]
- PCOAH_00041320: Isocitrate dehydrogenase [NADP] [K00031; EC 1.1.1.42]
- PCOAH_00034470: Fe-superoxide dismutase [K04564; EC 1.15.1.1]
- PCOAH_00039720: Superoxide dismutase [K04564; EC 1.15.1.1]
